# Coenzyme metabolism > tetrapyrrol biosynthesis > chlorophyll metabolism > protochlorophyllide oxidoreductase (POR) activities > light-independent POR complex > CHL-B component

Organism: Galdieria sulphuraria
Source: MapMan bin assignment (Mercator4 X4, Ensembl Plants 39)

Genes assigned to this bin (1):
- Gasu_40410

Identifier: 7.12.6.5.3.1
Parent bin: Coenzyme metabolism > tetrapyrrol biosynthesis > chlorophyll metabolism > protochlorophyllide oxidoreductase (POR) activities > light-independent POR complex
